Organism: Homo sapiens
Category: Metabolic

Reactions among these elements:
1. Malonyl-CoA => Acetyl-CoA + Carbon dioxide; catalysed by Malonyl-CoA decarboxylase, mitochondrial (MLYCD)
2. Acetyl-CoA + L-Carnitine <=> L-Acetylcarnitine + Coenzyme A; catalysed by Carnitine O-acetyltransferase (CRAT)
3. L-Acetylcarnitine + L-Carnitine => Acetyl-CoA + Coenzyme A; catalysed by Carnitine O-acetyltransferase (CRAT)
4. Acetyl-CoA => Malonyl-CoA; catalysed by Acetyl-CoA carboxylase 1 (ACACA)

Proteins:
Carnitine O-palmitoyltransferase 1, liver isoform (CPT1A, P50416); Long-chain fatty acid transport protein 1 (SLC27A1, Q6PCB7); Mitochondrial carnitine/acylcarnitine carrier protein (SLC25A20, O43772); Long-chain-fatty-acid--CoA ligase 1 (ACSL1, P33121); Acetyl-CoA carboxylase 1 (ACACA, Q13085); Malonyl-CoA decarboxylase, mitochondrial (MLYCD, O95822); Carnitine O-palmitoyltransferase 2, mitochondrial (CPT2, P23786); Carnitine O-acetyltransferase (CRAT, P43155); Transporter

Genes in the diagram:
SLC22A5

Compounds and other labels in the diagram:
Acetyl-CoA; Adenosine monophosphate; Adenosine triphosphate; Biotin; Carbon dioxide; Coenzyme A; Fatty Acids; L-Acetylcarnitine; L-Carnitine; Magnesium; Malonyl-CoA; Manganese; Pyrophosphate

Description:
Dodeca-2,5,8-trienoylcarnitine is an acylcarnitine. The general role of acylcarnitines is to transport acyl-groups, organic acids and fatty acids, from the cytoplasm into the mitochondria so that they can be broken down to produce energy. As part of this process, dodeca-2,5,8-trienoic acid is first transported into the cell via the long-chain fatty acid transport protein 1 (FATP1). Once inside the cell it undergoes a reaction to form an acyl-CoA derivative called dodeca-2,5,8-trienoyl-CoA. This reaction is facilitated by the long-chain fatty-acid CoA ligase 1 protein, which adds a CoA moiety to appropriate acyl groups. Many acyl-CoA groups will then further react with other zwitterionic compounds such as carnitine (to form acylcarnitines) and amino acids (to form acyl amides). The carnitine needed to form acylcarnitines inside the cell is transported into the cell by the organic cation/carnitine transporter 2. In forming an acylcarnitine derivative, dodeca-2,5,8-trienoyl-CoA reacts with L-carnitine to form dodeca-2,5,8-trienoylcarnitine. This reaction is catalyzed by carnitine O-palmitoyltransferase. This enzyme resides in the mitochondrial outer membrane. While this reaction takes place, the dodeca-2,5,8-trienoylcarnitine is moved into the mitochondrial intermembrane space. Following the reaction, the newly synthesized acylcarnitine is transported into the mitochondrial matrix by a mitochondrial carnitine/acylcarnitine carrier protein found in the mitochondrial inner membrane. Once in the matrix, dodeca-2,5,8-trienoylcarnitine can react with the carnitine O-palmitoyltransferase 2 enzyme found in the mitochondrial inner membrane to once again form dodeca-2,5,8-trienoyl-CoA and L-carnitine. Dodeca-2,5,8-trienoyl-CoA then enters into the mitochondrial beta-oxidation pathway to form aceytl-CoA. Acetyl-CoA can go on to enter the TCA cycle, or it can react with L-carnitine to form L-acetylcarnitine in a reaction catalyzed by Carnitine O-acetyltransferase. This reaction can occur in both directions, and L-acetylcarnitine and CoA can react to form acetyl-CoA and L-carnitine in certain circumstances. Finally, acetyl-CoA in the cytosol can be catalyzed by acetyl-CoA carboxylase 1 to form malonyl-CoA, which inhibits the action of carnitine O-palmitoyltransferase 1, thereby preventing dodeca-2,5,8-trienoylcarnitine from forming and thereby preventing it from being transported into the mitochondria.

References:
PMID 1607358, PMID 8584017, PMID 14702039, PMID 12189492, PMID 7892212

Pathway: Acylcarnitine Dodeca-2,5,8-trienoylcarnitine (SMP0124064, PW125520)